One subsystem of 16bestgem Pythium ultimum, a genome-scale metabolic model of Globisporangium ultimum: 3 reactions and 20 genes.

1. ATP:AMP phosphotransferase
   ATP + AMP ⇌ 2 ADP  (cytosol)
   Genes: (PYU1_T004808) or (PYU1_T009159) or (PYU1_T010248) or (PYU1_T001819) or (PYU1_T014263) or (PYU1_T009974) or (PYU1_T010956) or (PYU1_T011437) or (PYU1_T000921) or (PYU1_T004383) or (PYU1_T007588) or (PYU1_T001818) or (PYU1_T013123) or (PYU1_T005104) or (PYU1_T000649) or (PYU1_T000778) or (PYU1_T006976)

2. IMP:L-aspartate ligase (GDP-forming)
   IMP + L-aspartate + GTP → N6-(1,2-dicarboxyethyl)AMP + phosphate + GDP + 2 H+  (cytosol)
   Genes: predicted_UNPIN0901CG0010_vs_scf1117875581988;predicted_S_promiscuus_M_contig10_911_1_vs_scf1117875581988;predicted_D_herbacea_M_contig85_15369_1_vs_scf1117875581988;predicted_E_siliculosus_1a_M_contig241_7511_1_vs_scf1117875581988;predicted_H_akashiwo_Contig316_5_2_vs_scf1117875581988;predicted_PITG_16736T0_vs_scf1117875581988;predicted_FisN_22Lh134_vs_scf1117875581988;predicted_S_latissima_F_contig1900_5503_1_vs_scf1117875581988;predicted_SJ04091_vs_scf1117875581988;predicted_PHATRDRAFT_26256_vs_scf1117875581988;predicted_P_lacustris_contig342_9169_1_vs_scf1117875581988;predicted_Ecto_sp6_S_contig49_12989_1_vs_scf1117875581988;predicted_E_crouaniorum_2c_M_contig5_13952_1_vs_scf1117875581988;predicted_D_dichotoma_M_contig1903_5785_1_vs_scf1117875581988;predicted_F_serratus_M_contig753_18800_1_vs_scf1117875581988;predicted_Ec_11_002310_1_vs_scf1117875581988;predicted_P_littoralis_Contig387_65_1_vs_scf1117875581988;predicted_FisN_22Hh134_vs_scf1117875581988;predicted_P_fluviatile_contig8_14383_1_vs_scf1117875581988;predicted_FRACYDRAFT_207280_vs_scf1117875581988;predicted_S_ischiensis_contig7_18032_1_vs_scf1117875581988;predicted_E_fasciculatus_M_contig13_2610_1_vs_scf1117875581988;predicted_Ae201684_4590_1_vs_scf1117875581988;predicted_C_linearis_contig57_12674_1_vs_scf1117875581988;predicted_THAPSDRAFT_41778_vs_scf1117875581988

3. N6-(1,2-Dicarboxyethyl)AMP AMP-lyase
   N6-(1,2-dicarboxyethyl)AMP → AMP + fumarate  (cytosol)
   Genes: (PYU1_T012060) or (PYU1_T005555)

Subsystem: adenosine ribonucleotides de novo biosynthesis